Organism: Listeria welshimeri serovar 6b str. SLCC5334. Proteins placed by automatic annotation (unreviewed entries).

Sub-pathway: (4-hydroxyphenyl)pyruvate from prephenate (NAD(+) route)
Step 1 of 1: prephenate dehydrogenase (EC 1.3.1.12). Genes: tyrA (lwe1950, A0AK36)
  prephenate + NAD(+) = 3-(4-hydroxyphenyl)pyruvate + CO2 + NADH [RHEA:13869]

Pathway: L-tyrosine biosynthesis (amino-acid biosynthesis) in Listeria welshimeri serovar 6b str. SLCC5334.
